A KEGG organism pathway
Organism: Pseudoalteromonas spongiae (Prokaryotes > Bacteria > other Gammaproteobacteria > Pseudoalteromonas)
Genes are placed on KEGG's reference pathway by orthology. The organism may not use every step.

Interactions and regulation (reference wiring, genes placed by orthology)
Orthophosphate is linked to phoR (relation type not given).
phoR activates phoB by phosphorylation.
phoB induces expression of phoA.
Magnesium cation is linked to phoQ (relation type not given).
phoQ activates phoP by phosphorylation.
Polymyxin B is linked to phoQ (relation type not given).
Potassium cation is linked to envZ (relation type not given).
envZ activates ompR by phosphorylation.
PSPO_a2641 [rstB] activates rstA/PSPO_b1233 [rstA] by phosphorylation.
cpxA activates cpxR/PSPO_a2932 [cpxR] by phosphorylation.
cpxR/PSPO_a2932 [cpxR] induces expression of PSPO_b0901 [degP].
csrA induces expression of barA.
barA activates uvrY by phosphorylation.
adeS activates baeR/PSPO_b1508 [baeR] by phosphorylation.
Ubiquinone/Menaquinone/2-Demethylmenaquinone inhibits arcB.
arcB activates arcA by phosphorylation.
desK activates desR by phosphorylation.
glnD activates glnB.
glnB activates glnL.
glnL activates glnG by phosphorylation.
glnG induces expression of glnA.
Nitrogen is linked to glnL (relation type not given).
rpoN induces expression of PSPO_a2377 [pilA].
glrK activates the complex of glrR + rpoN by phosphorylation.
The complex of cheA + aer group (aer, mcp, PSPO_a1222 [mcp], PSPO_a0067 [mcp], PSPO_b0446 [mcp], PSPO_a2799 [mcp], PSPO_b0828 [mcp], PSPO_b1081 [mcp]) + cheW activates cheY/PSPO_a1861 [cheY]/PSPO_b0779 [cheY], cheB and cheV by phosphorylation.
cheB inhibits aer group by demethylation.
cheR activates aer group by methylation.
Fe-enterobactin is linked to PSPO_a2931 [pfeS] (relation type not given).
algZ/PSPO_a2468 [algZ] activates algR by phosphorylation.
flrA induces expression of flrB.
flrB activates flrC by phosphorylation.
rpoN induces expression of flrB.
regB activates regA by phosphorylation.
regA induces expression of PSPO_a2789 [CYC], petA, petB, petC, ccoN, ccoO, ccoQ, ccoP, cydA and cydB.
PSPO_a1018 [hsbR] inhibits PSPO_a1017 [hsbA] by phosphorylation.
PSPO_a1017 [hsbA] inhibits flgM.
flgM inhibits fliA.

Genes
phoR (PSPO_a0577): two-component system, OmpR family, phosphate regulon sensor histidine kinase PhoR [K07636; EC 2.7.13.3]
phoB (PSPO_a0576): two-component system, OmpR family, phosphate regulon response regulator PhoB [K07657]
phoA (PSPO_a2356): alkaline phosphatase [K01077; EC 3.1.3.1]
phoA (PSPO_b0838): alkaline phosphatase [K01077; EC 3.1.3.1]
phoD (PSPO_a3164): alkaline phosphatase D [K01113; EC 3.1.3.1]
phoD (PSPO_b0989): alkaline phosphatase D [K01113; EC 3.1.3.1]
pstS (PSPO_a0578): phosphate transport system substrate-binding protein [K02040]
pstS (PSPO_b0050): phosphate transport system substrate-binding protein [K02040]
phoQ (PSPO_a1332): two-component system, OmpR family, sensor histidine kinase PhoQ [K07637; EC 2.7.13.3]
phoP (PSPO_a1333): two-component system, OmpR family, response regulator PhoP [K07660]
envZ (PSPO_a3040): two-component system, OmpR family, osmolarity sensor histidine kinase EnvZ [K07638; EC 2.7.13.3]
ompR (PSPO_a3041): two-component system, OmpR family, phosphate regulon response regulator OmpR [K07659]
cpxA (PSPO_a2392): two-component system, OmpR family, sensor histidine kinase CpxA [K07640; EC 2.7.13.3]
cpxR (PSPO_a2391): two-component system, OmpR family, response regulator CpxR [K07662]
PSPO_a2932: hypothetical protein [K07662]
PSPO_a2641: hypothetical protein [K07639; EC 2.7.13.3]
PSPO_b1233: hypothetical protein [K07661]
rstA (PSPO_a2636): two-component system, OmpR family, response regulator RstA [K07661]
PSPO_b0901: hypothetical protein [K04771; EC 3.4.21.107]
adeS (PSPO_b1507): two-component system, OmpR family, sensor histidine kinase AdeS [K07642; EC 2.7.13.3]
baeR (PSPO_b1152): two-component system, OmpR family, response regulator BaeR [K07664]
PSPO_b1508: hypothetical protein [K07664]
cusB (PSPO_a3025): Cu(I)/Ag(I) efflux system membrane protein CusB/SilB [K07798]
cusA (PSPO_a3024): Cu(I)/Ag(I) efflux system membrane protein CusA/SilA [K07787]
fliC (PSPO_a0886): flagellin [K02406]
fliC (PSPO_a0887): flagellin [K02406]
fliC (PSPO_a0888): flagellin [K02406]
fliC (PSPO_a0889): flagellin [K02406]
fliC (PSPO_a0890): flagellin [K02406]
fliC (PSPO_a0891): flagellin [K02406]
fliC (PSPO_a0911): flagellin [K02406]
fliA (PSPO_a1077): RNA polymerase sigma factor for flagellar operon FliA [K02405]
motA (PSPO_a2302): chemotaxis protein MotA [K02556]
PSPO_b1285: hypothetical protein [K02556]
motA (PSPO_a1084): chemotaxis protein MotA [K02556]
kdpE (PSPO_a0273): two-component system, OmpR family, KDP operon response regulator KdpE [K07667]
arcB (PSPO_a2214): two-component system, OmpR family, aerobic respiration control sensor histidine kinase ArcB [K07648; EC 2.7.13.3]
arcA (PSPO_a2213): two-component system, OmpR family, aerobic respiration control protein ArcA [K07773]
PSPO_a3064: cytochrome c oxidase assembly protein subunit 15 [K02259; EC 1.17.99.9]
dnaA (PSPO_a0001): chromosomal replication initiator protein [K02313]
PSPO_a0596: hypothetical protein [K14980; EC 2.7.13.3]
PSPO_a2931: hypothetical protein [K19609; EC 2.7.13.3]
maeA (PSPO_a1672): malate dehydrogenase (oxaloacetate-decarboxylating) [K00027; EC 1.1.1.38]
algZ (PSPO_a0983): two-component system, LytT family, sensor histidine kinase AlgZ [K08082; EC 2.7.13.3]
PSPO_a2468: hypothetical protein [K08082; EC 2.7.13.3]
algR (PSPO_a0984): two-component system, LytT family, response regulator AlgR [K08083]
natA (PSPO_a1583): sodium transport system ATP-binding protein [K09697; EC 7.2.2.4]
natB (PSPO_a1584): sodium transport system permease protein [K09696]
barA (PSPO_a0848): two-component system, NarL family, sensor histidine kinase BarA [K07678; EC 2.7.13.3]
uvrY (PSPO_a1836): two-component system, NarL family, invasion response regulator UvrY [K07689]
csrA (PSPO_a2232): carbon storage regulator [K03563]
ampC (PSPO_a1175): beta-lactamase class C [K01467; EC 3.5.2.6]
desK (PSPO_b0789): two-component system, NarL family, sensor histidine kinase DesK [K07778; EC 2.7.13.3]
desR (PSPO_b0788): two-component system, NarL family, response regulator DesR [K07693]
cpaB (PSPO_a1594): pilus assembly protein CpaB [K02279]
cpaC (PSPO_a1595): pilus assembly protein CpaC [K02280]
cpaF (PSPO_a1596): pilus assembly protein CpaF [K02283; EC 7.4.2.8]
tadB (PSPO_a1597): tight adherence protein B [K12510]
tadC (PSPO_a1598): tight adherence protein C [K12511]
glnD (PSPO_b0326): [protein-PII] uridylyltransferase [K00990; EC 2.7.7.59]
glnD (PSPO_a2126): [protein-PII] uridylyltransferase [K00990; EC 2.7.7.59]
glnB (PSPO_a0992): nitrogen regulatory protein P-II 1 [K04751]
glnL (PSPO_a2927): two-component system, NtrC family, nitrogen regulation sensor histidine kinase GlnL [K07708; EC 2.7.13.3]
glnG (PSPO_a2928): two-component system, NtrC family, nitrogen regulation response regulator GlnG [K07712]
glnA (PSPO_a2923): glutamine synthetase [K01915; EC 6.3.1.2]
atoB (PSPO_a1626): acetyl-CoA C-acetyltransferase [K00626; EC 2.3.1.9]
rpoN (PSPO_a2982): RNA polymerase sigma-54 factor [K03092]
PSPO_a2377: hypothetical protein [K02650]
glrK (PSPO_b1189): two-component system, NtrC family, sensor histidine kinase GlrK [K07711; EC 2.7.13.3]
glrR (PSPO_b1191): two-component system, NtrC family, response regulator GlrR [K07715]
cheR (PSPO_a0873): chemotaxis protein methyltransferase CheR [K00575; EC 2.1.1.80]
cheR (PSPO_a3056): chemotaxis protein methyltransferase CheR [K00575; EC 2.1.1.80]
mcp (PSPO_a0030): methyl-accepting chemotaxis protein [K03406]
mcp (PSPO_a0521): methyl-accepting chemotaxis protein [K03406]
mcp (PSPO_a0653): methyl-accepting chemotaxis protein [K03406]
PSPO_a1222: hypothetical protein [K03406]
PSPO_a0067: hypothetical protein [K03406]
mcp (PSPO_a0199): methyl-accepting chemotaxis protein [K03406]
mcp (PSPO_b0084): methyl-accepting chemotaxis protein [K03406]
mcp (PSPO_b1171): methyl-accepting chemotaxis protein [K03406]
mcp (PSPO_a2408): methyl-accepting chemotaxis protein [K03406]
mcp (PSPO_a2447): methyl-accepting chemotaxis protein [K03406]
mcp (PSPO_b0119): methyl-accepting chemotaxis protein [K03406]
mcp (PSPO_b0233): methyl-accepting chemotaxis protein [K03406]
mcp (PSPO_b1333): methyl-accepting chemotaxis protein [K03406]
PSPO_b0446: hypothetical protein [K03406]
PSPO_a2799: hypothetical protein [K03406]
mcp (PSPO_a2861): methyl-accepting chemotaxis protein [K03406]
mcp (PSPO_b0699): methyl-accepting chemotaxis protein [K03406]
mcp (PSPO_b0702): methyl-accepting chemotaxis protein [K03406]
mcp (PSPO_b0704): methyl-accepting chemotaxis protein [K03406]
mcp (PSPO_b0794): methyl-accepting chemotaxis protein [K03406]
mcp (PSPO_a3057): methyl-accepting chemotaxis protein [K03406]
PSPO_b0828: hypothetical protein [K03406]
mcp (PSPO_b0933): methyl-accepting chemotaxis protein [K03406]
mcp (PSPO_b1056): methyl-accepting chemotaxis protein [K03406]
PSPO_b1081: hypothetical protein [K03406]
aer (PSPO_b0074): aerotaxis receptor [K03776]
cheW (PSPO_a1088): purine-binding chemotaxis protein CheW [K03408]
cheW (PSPO_a1089): purine-binding chemotaxis protein CheW [K03408]
cheW (PSPO_a3058): purine-binding chemotaxis protein CheW [K03408]
cheA (PSPO_a1081): two-component system, chemotaxis family, sensor kinase CheA [K03407; EC 2.7.13.3]
cheA (PSPO_a3059): two-component system, chemotaxis family, sensor kinase CheA [K03407; EC 2.7.13.3]
cheY (PSPO_a0973): two-component system, chemotaxis family, response regulator CheY [K03413]
cheY (PSPO_a1078): two-component system, chemotaxis family, response regulator CheY [K03413]
PSPO_a1861: hypothetical protein [K03413]
PSPO_b0779: hypothetical protein [K03413]
cheY (PSPO_a3060): two-component system, chemotaxis family, response regulator CheY [K03413]
cheB (PSPO_a1082): two-component system, chemotaxis family, response regulator CheB [K03412; EC 3.1.1.61, 3.5.1.44]
cheB (PSPO_a3054): two-component system, chemotaxis family, response regulator CheB [K03412; EC 3.1.1.61, 3.5.1.44]
cheV (PSPO_a0872): two-component system, chemotaxis family, response regulator CheV [K03415]
PSPO_b0311: hypothetical protein [K10911]
dctM (PSPO_a2950): C4-dicarboxylate transporter, DctM subunit [K11690]
flrA (PSPO_a0912): sigma-54 specific transcriptional regulator, flagellar regulatory protein A [K10941]
flrB (PSPO_a1056): two-component system, sensor histidine kinase FlrB [K10942; EC 2.7.13.3]
flrC (PSPO_a1057): two-component system, response regulator FlrC [K10943]
PSPO_a1771: hypothetical protein [K10914]
PSPO_a0916: hypothetical protein [K10914]
glsA (PSPO_b1574): glutaminase [K01425; EC 3.5.1.2]
regB (PSPO_b0960): two-component system, sensor histidine kinase RegB [K15011; EC 2.7.13.3]
regA (PSPO_b0959): two-component system, response regulator RegA [K15012]
petA (PSPO_a2956): ubiquinol-cytochrome c reductase iron-sulfur subunit [K00411; EC 7.1.1.8]
petB (PSPO_a2954): ubiquinol-cytochrome c reductase cytochrome b subunit [K00412]
petC (PSPO_a2953): ubiquinol-cytochrome c reductase cytochrome c1 subunit [K00413]
PSPO_a2789: hypothetical protein [K08738]
ccoN (PSPO_a1515): cytochrome c oxidase cbb3-type subunit I [K00404; EC 7.1.1.9]
ccoO (PSPO_a1514): cytochrome c oxidase cbb3-type subunit II [K00405]
ccoQ (PSPO_a1513): cytochrome c oxidase cbb3-type subunit IV [K00407]
ccoP (PSPO_a1512): cytochrome c oxidase cbb3-type subunit III [K00406]
cydA (PSPO_b1026): cytochrome d ubiquinol oxidase subunit I [K00425; EC 7.1.1.7]
cydB (PSPO_b1027): cytochrome d ubiquinol oxidase subunit II [K00426; EC 7.1.1.7]
tolC (PSPO_a2334): outer membrane channel protein [K12340]
PSPO_a0388: hypothetical protein [K01991]
PSPO_b1237: protein-tyrosine phosphatase [K25307; EC 3.1.3.48]
wecB (PSPO_a0430): UDP-N-acetylglucosamine 2-epimerase (non-hydrolysing) [K01791; EC 5.1.3.14]
wecC (PSPO_a0428): UDP-N-acetyl-D-mannosaminuronic acid dehydrogenase [K02472; EC 1.1.1.336]
rpoE (PSPO_b1557): RNA polymerase sigma-70 factor, ECF subfamily [K23514]
fecR (PSPO_b1377): transmembrane sensor [K07165]
fecR (PSPO_b1556): transmembrane sensor [K07165]
fecR (PSPO_b1582): transmembrane sensor [K07165]
luxQ (PSPO_b0887): two-component system, autoinducer 2 sensor kinase/phosphatase LuxQ [K20974; EC 2.7.13.3]
PSPO_b0314: hypothetical protein [K20974; EC 2.7.13.3]
PSPO_a0148: hypothetical protein [K20974; EC 2.7.13.3]
PSPO_a1018: hypothetical protein [K20977]
PSPO_a1017: hypothetical protein [K20978]
flgM (PSPO_a0870): negative regulator of flagellin synthesis FlgM [K02398]

The pathway described above: Two-component system - Pseudoalteromonas spongiae
KEGG pathway pspo02020
Class: Environmental Information Processing > Signal transduction
